One subsystem of EMBL GEMs Marinomonas posidonica IVIA Po 181, a genome-scale metabolic model of Marinomonas posidonica IVIA Po 181: 5 reactions and 2 genes.
The model file names no subsystems; reactions are grouped by the subsystem or pathway that their identifiers have in BiGG, VMH, KEGG or MetaCyc, so a group may be only a fragment of its pathway.

1. Nicotinate-mononucleotide adenylyltransferase, EC 6.3.5.1
   ATP + Deamino-NAD+ + L-Glutamine + H2O => AMP + L-Glutamate + H+ + NAD+ + Diphosphate  (cytosol)
   Genes: WP_013795646.1

2. Nicotinamide ribonucleotide phosphohydrolase, EC 3.1.3.5
   H2O + NMN => Phosphate + N Ribosylnicotinamide C11H15N2O5  (cytosol)
   Genes: WP_013795794.1

3. Purine nucleoside phosphorylase, EC 2.4.2.1
   Phosphate + N Ribosylnicotinamide C11H15N2O5 <=> H+ + Nicotinamide + Alpha-D-Ribose 1-phosphate  (cytosol)

4. Nucleotide phosphatase, EC 2.4.2.1
   H+ + Nicotinate + Alpha-D-Ribose 1-phosphate => Phosphate + Nicotinate D-ribonucleoside  (cytosol)

5. Nicotinate D-ribonucleotide synthase (ATP), EC 2.7.1.173
   ATP + Nicotinate D-ribonucleoside => ADP + H+ + Nicotinate D-ribonucleotide  (cytosol)
   Genes: WP_013795794.1

Subsystem: NAD Metabolism